# Seita.2G289900 targets

Organism: Setaria italica
Source: PlantRegMap
Method: promoter scan with the factor's binding motif, no further support

Genes with the motif in their promoter (606):
Seita.1G013500, Seita.1G016400, Seita.1G021700, Seita.1G033300, Seita.1G038500, Seita.1G039700, Seita.1G041000, Seita.1G049600, Seita.1G056500, Seita.1G060600, Seita.1G061600, Seita.1G061800, Seita.1G062700, Seita.1G072400, Seita.1G090700, Seita.1G111100, Seita.1G117700, Seita.1G122400, Seita.1G125200, Seita.1G128500, Seita.1G133600, Seita.1G135800, Seita.1G136500, Seita.1G137600, Seita.1G143100,
Seita.1G144900, Seita.1G145100, Seita.1G148000, Seita.1G152600, Seita.1G159800, Seita.1G164700, Seita.1G190000, Seita.1G195800, Seita.1G202900, Seita.1G203600, Seita.1G207900, Seita.1G225900, Seita.1G237000, Seita.1G237400, Seita.1G247500, Seita.1G247900, Seita.1G253000, Seita.1G256500, Seita.1G261300, Seita.1G268800, Seita.1G276500, Seita.1G283500, Seita.1G285900, Seita.1G290100, Seita.1G292800,
Seita.1G305900, Seita.1G326800, Seita.1G340300, Seita.1G355200, Seita.1G355500, Seita.1G355800, Seita.1G356600, Seita.1G361900, Seita.1G362400, Seita.1G362700, Seita.1G364800, Seita.1G367000, Seita.1G373700, Seita.2G000600, Seita.2G005800, Seita.2G023700, Seita.2G026900, Seita.2G029400, Seita.2G031900, Seita.2G033600, Seita.2G035600, Seita.2G040800, Seita.2G044200, Seita.2G060200, Seita.2G066700,
Seita.2G066900, Seita.2G069300, Seita.2G070100, Seita.2G075800, Seita.2G078400, Seita.2G083600, Seita.2G096000, Seita.2G097000, Seita.2G099400, Seita.2G101900, Seita.2G103100, Seita.2G104700, Seita.2G109000, Seita.2G109100, Seita.2G110000, Seita.2G112000, Seita.2G113300, Seita.2G116200, Seita.2G120900, Seita.2G121200, Seita.2G121700, Seita.2G125800, Seita.2G138900, Seita.2G150600, Seita.2G152700,
Seita.2G158900, Seita.2G162800, Seita.2G165500, Seita.2G167700, Seita.2G171400, Seita.2G173100, Seita.2G173600, Seita.2G174700, Seita.2G187100, Seita.2G188100, Seita.2G201700, Seita.2G208300, Seita.2G214000, Seita.2G224600, Seita.2G233500, Seita.2G234200, Seita.2G236300, Seita.2G250600, Seita.2G251100, Seita.2G261900, Seita.2G271400, Seita.2G291000, Seita.2G291600, Seita.2G294100, Seita.2G295000,
Seita.2G310800, Seita.2G314900, Seita.2G317200, Seita.2G317300, Seita.2G350800, Seita.2G356300, Seita.2G370200, Seita.2G401900, Seita.2G405200, Seita.2G408200, Seita.2G416100, Seita.2G433400, Seita.2G441600, Seita.2G442900, Seita.3G004900, Seita.3G005500, Seita.3G007200, Seita.3G010100, Seita.3G030200, Seita.3G038700, Seita.3G039500, Seita.3G041200, Seita.3G046600, Seita.3G050400, Seita.3G050800,
Seita.3G055700, Seita.3G060300, Seita.3G061400, Seita.3G066100, Seita.3G068500, Seita.3G068800, Seita.3G077200, Seita.3G081400, Seita.3G081500, Seita.3G084400, Seita.3G086800, Seita.3G089000, Seita.3G092200, Seita.3G092300, Seita.3G092600, Seita.3G092700, Seita.3G093000, Seita.3G093100, Seita.3G095000, Seita.3G099600, Seita.3G101600, Seita.3G104800, Seita.3G106000, Seita.3G108400, Seita.3G122800,
Seita.3G133000, Seita.3G136100, Seita.3G136300, Seita.3G138900, Seita.3G139300, Seita.3G140400, Seita.3G141000, Seita.3G150600, Seita.3G155500, Seita.3G158900, Seita.3G172000, Seita.3G184300, Seita.3G189800, Seita.3G193700, Seita.3G197200, Seita.3G207100, Seita.3G209100, Seita.3G222600, Seita.3G231200, Seita.3G246300, Seita.3G247500, Seita.3G258500, Seita.3G258600, Seita.3G265200, Seita.3G268300,
Seita.3G270200, Seita.3G271000, Seita.3G272200, Seita.3G275800, Seita.3G284900, Seita.3G286100, Seita.3G297400, Seita.3G315200, Seita.3G318200, Seita.3G331400, Seita.3G337800, Seita.3G338800, Seita.3G340200, Seita.3G340500, Seita.3G349000, Seita.3G351200, Seita.3G364400, Seita.3G369800, Seita.3G372100, Seita.3G373600, Seita.3G387300, Seita.3G391500, Seita.4G001900, Seita.4G002000, Seita.4G003200,
Seita.4G013300, Seita.4G014000, Seita.4G021500, Seita.4G024500, Seita.4G028300, Seita.4G035400, Seita.4G049900, Seita.4G058700, Seita.4G061700, Seita.4G065000, Seita.4G072200, Seita.4G077100, Seita.4G094000, Seita.4G094900, Seita.4G096000, Seita.4G101600, Seita.4G107500, Seita.4G107900, Seita.4G127100, Seita.4G136700, Seita.4G142700, Seita.4G144200, Seita.4G147800, Seita.4G155500, Seita.4G170000,
Seita.4G170800, Seita.4G172200, Seita.4G182200, Seita.4G187000, Seita.4G188700, Seita.4G193000, Seita.4G215300, Seita.4G221400, Seita.4G227100, Seita.4G227400, Seita.4G228200, Seita.4G229600, Seita.4G229900, Seita.4G232600, Seita.4G235900, Seita.4G238500, Seita.4G240600, Seita.4G249800, Seita.4G254700, Seita.4G257500, Seita.4G260700, Seita.4G262500, Seita.4G262800, Seita.4G270600, Seita.4G283100,
Seita.5G003800, Seita.5G009800, Seita.5G014500, Seita.5G016600, Seita.5G021300, Seita.5G032500, Seita.5G032700, Seita.5G037500, Seita.5G048600, Seita.5G049600, Seita.5G052800, Seita.5G067500, Seita.5G067600, Seita.5G067700, Seita.5G068400, Seita.5G073700, Seita.5G074900, Seita.5G092800, Seita.5G096200, Seita.5G133900, Seita.5G134200, Seita.5G134500, Seita.5G148900, Seita.5G150900, Seita.5G154700,
Seita.5G155700, Seita.5G156600, Seita.5G156700, Seita.5G171300, Seita.5G172100, Seita.5G184600, Seita.5G188200, Seita.5G192700, Seita.5G205300, Seita.5G210900, Seita.5G219900, Seita.5G225700, Seita.5G235800, Seita.5G237300, Seita.5G241800, Seita.5G243500, Seita.5G244200, Seita.5G249800, Seita.5G259200, Seita.5G261000, Seita.5G277100, Seita.5G279900, Seita.5G280600, Seita.5G281200, Seita.5G281400,
Seita.5G281500, Seita.5G282500, Seita.5G289300, Seita.5G295700, Seita.5G301400, Seita.5G301600, Seita.5G302000, Seita.5G320000, Seita.5G340200, Seita.5G342700, Seita.5G353300, Seita.5G360000, Seita.5G377900, Seita.5G384400, Seita.5G389000, Seita.5G398900, Seita.5G400400, Seita.5G401100, Seita.5G402400, Seita.5G413700, Seita.5G422600, Seita.5G442300, Seita.5G442500, Seita.5G451600, Seita.5G452500,
Seita.5G459300, Seita.5G464800, Seita.5G466400, Seita.6G003500, Seita.6G015000, Seita.6G016900, Seita.6G020100, Seita.6G024800, Seita.6G026400, Seita.6G028700, Seita.6G031600, Seita.6G032400, Seita.6G048400, Seita.6G051700, Seita.6G053600, Seita.6G061000, Seita.6G067800, Seita.6G068300, Seita.6G069600, Seita.6G074300, Seita.6G075100, Seita.6G085300, Seita.6G088800, Seita.6G100400, Seita.6G104000,
Seita.6G114900, Seita.6G116700, Seita.6G117000, Seita.6G119900, Seita.6G134500, Seita.6G135300, Seita.6G135600, Seita.6G139500, Seita.6G152200, Seita.6G162900, Seita.6G168100, Seita.6G177500, Seita.6G184100, Seita.6G185800, Seita.6G193400, Seita.6G202500, Seita.6G212700, Seita.6G228100, Seita.6G233600, Seita.6G233900, Seita.6G238000, Seita.6G244200, Seita.7G004500, Seita.7G006200, Seita.7G011800,
Seita.7G012500, Seita.7G014800, Seita.7G019200, Seita.7G022300, Seita.7G029600, Seita.7G030200, Seita.7G031700, Seita.7G033300, Seita.7G036200, Seita.7G047300, Seita.7G056000, Seita.7G061700, Seita.7G067900, Seita.7G071500, Seita.7G075000, Seita.7G090300, Seita.7G092100, Seita.7G092200, Seita.7G109300, Seita.7G109800, Seita.7G111500, Seita.7G118500, Seita.7G125900, Seita.7G136500, Seita.7G140500,
Seita.7G163100, Seita.7G171700, Seita.7G199600, Seita.7G208800, Seita.7G212200, Seita.7G213200, Seita.7G222400, Seita.7G223900, Seita.7G234400, Seita.7G235200, Seita.7G243300, Seita.7G243800, Seita.7G246300, Seita.7G256000, Seita.7G259200, Seita.7G259300, Seita.7G259500, Seita.7G262400, Seita.7G262600, Seita.7G265400, Seita.7G270500, Seita.7G270800, Seita.7G271200, Seita.7G273700, Seita.7G274100,
Seita.7G274200, Seita.7G274700, Seita.7G275200, Seita.7G292000, Seita.7G293900, Seita.7G295200, Seita.7G298900, Seita.7G301500, Seita.7G304700, Seita.7G310000, Seita.7G318900, Seita.7G321500, Seita.7G330500, Seita.7G332400, Seita.7G333400, Seita.7G333800, Seita.8G016400, Seita.8G017500, Seita.8G018300, Seita.8G031700, Seita.8G034800, Seita.8G037900, Seita.8G044100, Seita.8G047000, Seita.8G060400,
Seita.8G065300, Seita.8G066300, Seita.8G070700, Seita.8G075200, Seita.8G081400, Seita.8G090200, Seita.8G093900, Seita.8G096600, Seita.8G102300, Seita.8G108800, Seita.8G110000, Seita.8G121600, Seita.8G127400, Seita.8G128200, Seita.8G133300, Seita.8G133400, Seita.8G134300, Seita.8G136800, Seita.8G156500, Seita.8G159300, Seita.8G168000, Seita.8G174300, Seita.8G176800, Seita.8G177500, Seita.8G178500,
Seita.8G183200, Seita.8G184200, Seita.8G186400, Seita.8G199800, Seita.8G201700, Seita.8G201900, Seita.8G202700, Seita.8G203100, Seita.8G205700, Seita.8G211500, Seita.8G212700, Seita.8G222600, Seita.8G235200, Seita.8G235700, Seita.8G248200, Seita.9G003400, Seita.9G007100, Seita.9G009700, Seita.9G009800, Seita.9G016400, Seita.9G020800, Seita.9G024900, Seita.9G034700, Seita.9G035600, Seita.9G066600,
Seita.9G066700, Seita.9G069500, Seita.9G069600, Seita.9G076300, Seita.9G083300, Seita.9G094200, Seita.9G096300, Seita.9G098900, Seita.9G117900, Seita.9G119900, Seita.9G128300, Seita.9G134900, Seita.9G137000, Seita.9G143600, Seita.9G156400, Seita.9G158800, Seita.9G165200, Seita.9G169100, Seita.9G175800, Seita.9G188600, Seita.9G193400, Seita.9G195400, Seita.9G198400, Seita.9G203200, Seita.9G228500,
Seita.9G229300, Seita.9G231400, Seita.9G249200, Seita.9G250500, Seita.9G250800, Seita.9G255600, Seita.9G261600, Seita.9G262200, Seita.9G263200, Seita.9G264500, Seita.9G264600, Seita.9G268500, Seita.9G276100, Seita.9G280700, Seita.9G281300, Seita.9G288700, Seita.9G296100, Seita.9G300100, Seita.9G303300, Seita.9G308500, Seita.9G310700, Seita.9G321400, Seita.9G333500, Seita.9G341900, Seita.9G344600,
Seita.9G349700, Seita.9G353200, Seita.9G356800, Seita.9G362600, Seita.9G369700, Seita.9G370500, Seita.9G374500, Seita.9G380400, Seita.9G392800, Seita.9G398300, Seita.9G399400, Seita.9G401800, Seita.9G404000, Seita.9G410700, Seita.9G415800, Seita.9G425900, Seita.9G427500, Seita.9G446900, Seita.9G458800, Seita.9G475600, Seita.9G475700, Seita.9G481300, Seita.9G486200, Seita.9G496100, Seita.9G528000,
Seita.9G530000, Seita.9G535900, Seita.9G546800, Seita.9G547300, Seita.J022000, Seita.J027000
